Histidine metabolism in Salinimicrobium xinjiangense DSM 19287
Subsystem of EMBL GEMs Salinimicrobium xinjiangense DSM 19287, a genome-scale metabolic model of Salinimicrobium xinjiangense DSM 19287. It holds 14 reactions and 13 genes.
The model file names no subsystems; reactions are grouped by the subsystem or pathway that their identifiers have in BiGG, VMH, KEGG or MetaCyc, so a group may be only a fragment of its pathway.

1. Allantoate amidinohydrolase  reversible, EC 3.5.3.4
   Allantoate + H2O ⇌ (-)-Ureidoglycolate + Urea  (cytosol)

2. Imidazoleglycerol-phosphate dehydratase, EC 4.2.1.19
   D-erythro-1-(Imidazol-4-yl)glycerol 3-phosphate → H2O + 3-(Imidazol-4-yl)-2-oxopropyl phosphate  (cytosol)
   Genes: WP_029036834.1

3. Histidinol-phosphate transaminase, EC 2.6.1.9
   L-Glutamate + 3-(Imidazol-4-yl)-2-oxopropyl phosphate → 2-Oxoglutarate + L-Histidinol phosphate  (cytosol)
   Genes: WP_029036833.1

4. Histidinol-phosphatase, EC 3.1.3.15
   H2O + L-Histidinol phosphate → L-Histidinol + Phosphate  (cytosol)
   Genes: WP_029036834.1

5. Histidinol dehydrogenase, EC 1.1.1.23
   H2O + L-Histidinol + 2 Nicotinamide adenine dinucleotide → 3 H+ + L-Histidine + 2 Nicotinamide adenine dinucleotide - reduced  (cytosol)
   Genes: WP_029036832.1

6. Histidase r, EC 4.3.1.3
   L-Histidine → Ammonium + Urocanate  (cytosol)
   Genes: WP_029038702.1

7. Urocanase, EC 4.2.1.49
   H2O + Urocanate → 4-Imidazolone-5-propanoate  (cytosol)
   Genes: WP_029037929.1

8. Imidazolonepropionase, EC 3.5.2.7
   H2O + 4-Imidazolone-5-propanoate → H+ + N-Formimidoyl-L-glutamate  (cytosol)
   Genes: WP_029037268.1 or WP_029037518.1

9. Formimidoylglutamase, EC 3.5.3.8
   H+ + H2O + N-Formimidoyl-L-glutamate → L-Glutamate + Formamide  (cytosol)
   Genes: WP_029037517.1 or WP_029038871.1

10. Phosphoribosylpyrophosphate synthetase, EC 2.7.6.1
   ATP + Alpha-D-Ribose 5-phosphate ⇌ AMP + H+ + 5-Phospho-alpha-D-ribose 1-diphosphate  (cytosol)
   Genes: WP_029036224.1

11. ATP phosphoribosyltransferase, EC 2.4.2.17
   ATP + 5-Phospho-alpha-D-ribose 1-diphosphate → Diphosphate + 1-(5-Phosphoribosyl)-ATP  (cytosol)
   Genes: WP_029036831.1

12. Phosphoribosyl-ATP pyrophosphatase, EC 3.6.1.31
   H2O + 1-(5-Phosphoribosyl)-ATP → H+ + Diphosphate + 1-(5-Phosphoribosyl)-AMP  (cytosol)
   Genes: WP_029036832.1 or WP_029036839.1

13. Phosphoribosyl-AMP cyclohydrolase, EC 3.5.4.19
   H2O + 1-(5-Phosphoribosyl)-AMP → 1-(5-Phosphoribosyl)-5-[(5-phosphoribosylamino)methylideneamino]imidazole-4-carboxamide  (cytosol)
   Genes: WP_029036832.1 or WP_029036839.1

14. 1-(5-phosphoribosyl)-5-[(5-phosphoribosylamino)methylideneamino)imidazole-4-carboxamide isomerase, EC 5.3.1.16
   1-(5-Phosphoribosyl)-5-[(5-phosphoribosylamino)methylideneamino]imidazole-4-carboxamide ⇌ 5-[(5-phospho-1-deoxyribulos-1-ylamino)methylideneamino]-1-(5-phosphoribosyl)imidazole-4-carboxamide  (cytosol)
   Genes: WP_029036837.1